Lipid metabolism > lipid A biosynthesis > lipid-A-disaccharide synthase (LpxB)
Oryza sativa ssp. japonica, MapMan bin assignment (PLAZA 5.0)

Identifier: 5.6.4
Parent bin: Lipid metabolism > lipid A biosynthesis

Genes assigned to this bin (1):
- LOC4327007 (probable lipid-A-disaccharide synthase, mitochondrial)
